Coenzyme metabolism > biotin biosynthesis > biotin:protein ligase
Lupinus albus, MapMan bin assignment (PLAZA 5.0)

Identifier: 7.6.4
Parent bin: Coenzyme metabolism > biotin biosynthesis

Genes assigned to this bin (2):
- Lalb_Chr11g0065751
- Lalb_Chr23g0270821
